Pathway: Tyrosine metabolism - Gossypium hirsutum (upland cotton)
KEGG pathway ghi00350
Organism: Gossypium hirsutum (upland cotton) (Eukaryotes > Plants > Eudicots > Mallow family)
Projected from a reference pathway through KEGG orthologs, so not all of it need apply to this organism.
Class: Metabolism > Amino acid metabolism

## Tyrosine degradation, tyrosine => homogentisate (module M00044, complete in this genome)
Step 1: L-Tyrosine <=> 3-(4-Hydroxyphenyl)pyruvate. L-Tyrosine + 2-Oxoglutarate <=> 3-(4-Hydroxyphenyl)pyruvate + L-Glutamate (R00734, EC 2.6.1.1, 2.6.1.5, 2.6.1.9). Catalysed by aspartate aminotransferase, chloroplastic: 107901617, 107906851, 107962919; tyrosine aminotransferase: 107886791, 107886792, 107894135, 107895254, 107909272, 107918502, 107920617; histidinol-phosphate aminotransferase: 107889370, 107891369; aspartate aminotransferase, cytoplasmic: 107900511, 107900512, 107901245, 107953834, 107953835, 121218468; aspartate aminotransferase, mitochondrial: 107888512, 107896758, 107915381, 107931350; bifunctional aspartate aminotransferase and glutamate/aspartate-prephenate aminotransferase: 107913684, 107920431, 107954697.
Step 2: 3-(4-Hydroxyphenyl)pyruvate => Homogentisate. 3-(4-Hydroxyphenyl)pyruvate + Oxygen <=> Homogentisate + CO2 (R02521, EC 1.13.11.27). Catalysed by 4-hydroxyphenylpyruvate dioxygenase: 107920131, 121219377.
Step 3: Homogentisate => 4-Maleylacetoacetate. Homogentisate + Oxygen <=> 4-Maleylacetoacetate (R02519, EC 1.13.11.5). Catalysed by homogentisate 1,2-dioxygenase: 107917989, 107939200.
Step 4: 4-Maleylacetoacetate <=> 4-Fumarylacetoacetate (R03181, EC 5.2.1.2). Catalysed by maleylacetoacetate isomerase: 107897329, 107912804, 107914190, 107919589, 107945618.
Step 5: 4-Fumarylacetoacetate => Acetoacetate + Fumarate. Acetoacetate + Fumarate <=> 4-Fumarylacetoacetate + H2O (R01364, EC 3.7.1.2). Catalysed by fumarylacetoacetase: 107905681, 107907412, 107956295, 107960169, 107963711.

## Further reactions
- 3,4-Dihydroxy-L-phenylalanine => Dopamine. 3,4-Dihydroxy-L-phenylalanine <=> Dopamine + CO2 (R02080, EC 4.1.1.28). Catalysed by aromatic-L-amino-acid/L-tryptophan decarboxylase: 107895446, 107922385, 107928801, 107934214, 107952740, 107953442, 121203656, 121232334.
- L-Tyrosine => 3,4-Dihydroxy-L-phenylalanine. Oxygen + 2 L-Tyrosine <=> 2 3,4-Dihydroxy-L-phenylalanine (R00031, EC 1.10.3.1). Catalysed by polyphenol oxidase: 107886301, 107888998, 107891789, 107901674, 107901676, 107908785, 107923401, 107927826, 107940403, 107941595, 107945032, 107955348, 107960202, 121230900.
- 3,4-Dihydroxy-L-phenylalanine => Dopaquinone. Oxygen + 2 3,4-Dihydroxy-L-phenylalanine <=> 2 Dopaquinone + 2 H2O (R00045, EC 1.10.3.1). Catalysed by polyphenol oxidase: 107886301, 107888998, 107891789, 107901674, 107901676, 107908785, 107923401, 107927826, 107940403, 107941595, 107945032, 107955348, 107960202, 121230900.
- L-Tyrosine => Tyramine. L-Tyrosine <=> Tyramine + CO2 (R00736, EC 4.1.1.28). Catalysed by aromatic-L-amino-acid/L-tryptophan decarboxylase: 107895446, 107922385, 107928801, 107934214, 107952740, 107953442, 121203656, 121232334.
- Tyramine => 4-Hydroxyphenylacetaldehyde. Tyramine + H2O + Oxygen <=> 4-Hydroxyphenylacetaldehyde + Ammonia + Hydrogen peroxide (R02382, EC 1.4.3.21). Catalysed by primary-amine oxidase: 107886210, 107895118, 107922409, 107927763, 107928452, 107928693, 107931297, 107946240, 107949638, 107963669, 121214757.
- 3-Fumarylpyruvate => Pyruvate + Fumarate. 3-Fumarylpyruvate + H2O <=> Fumarate + Pyruvate (R01085, EC 3.7.1.5). Catalysed by acylpyruvate hydrolase: 107936139, 121213722.
- L-Tyrosine => Dopaquinone. 3,4-Dihydroxy-L-phenylalanine + L-Tyrosine + Oxygen <=> Dopaquinone + 3,4-Dihydroxy-L-phenylalanine + H2O (R02078, EC 1.10.3.1). Catalysed by polyphenol oxidase: 107886301, 107888998, 107891789, 107901674, 107901676, 107908785, 107923401, 107927826, 107940403, 107941595, 107945032, 107955348, 107960202, 121230900.
- 3-(4-Hydroxyphenyl)pyruvate <=> 2-Hydroxy-3-(4-hydroxyphenyl)propenoate (R03342, EC 5.3.2.1). Catalysed by phenylpyruvate tautomerase: 107890930, 107924291, 107937047, 107938969, 107939691, 121220284.
- Dopamine => 3,4-Dihydroxyphenylacetaldehyde. Dopamine + H2O + Oxygen <=> 3,4-Dihydroxyphenylacetaldehyde + Ammonia + Hydrogen peroxide (R04300, EC 1.4.3.21). Catalysed by primary-amine oxidase: 107886210, 107895118, 107922409, 107927763, 107928452, 107928693, 107931297, 107946240, 107949638, 107963669, 121214757.
- 3,4-Dihydroxyphenylethyleneglycol <=> 3,4-Dihydroxymandelaldehyde. 3,4-Dihydroxyphenylethyleneglycol + NAD+ <=> 3,4-Dihydroxymandelaldehyde + NADH + H+ (R04880, EC 1.1.1.1). Catalysed by alcohol dehydrogenase: 107909096, 107911778, 107928354; S-(hydroxymethyl)glutathione dehydrogenase / alcohol dehydrogenase: 107895864, 107908437, 107918101, 107922475, 107925905, 107952602, 107952741, 107956348, 107962418, 107962420, 121218233; alcohol dehydrogenase class-P: 107909096, 107911778, 107928354, 107898217, 107910426, 107910427, 107910430, 107910431, 107911677, 107911678, 107922343, 107924007, 107924008, 107939013, 107948547, 107951516, 107952016.

## Modules complete in this genome
- Tyrosine degradation, tyrosine => homogentisate (M00044)
